# Sulfur metabolism - Francisella frigiditurris
KEGG pathway frc00920
Organism: Francisella frigiditurris (Prokaryotes > Bacteria > other Gammaproteobacteria > Francisella)
Genes are placed on KEGG's reference pathway by orthology. The organism may not use every step.
Class: Metabolism > Energy metabolism

Sulfur is an essential element for life and the metabolism of organic sulfur compounds plays an important role in the global sulfur cycle. Sulfur occurs in various oxidation states ranging from +6 in sulfate to -2 in sulfide (H2S). Sulfate reduction can occur in both an energy consuming assimilatory pathway and an energy producing dissimilatory pathway. The assimilatory pathway, which is found in a wide range of organisms, produces reduced sulfur compounds for the biosynthesis of S-containing amino acids and does not lead to direct excretion of sulfide. In the dissimilatory pathway, which is restricted to obligatory anaerobic bacterial and archaeal lineages, sulfate (or sulfur) is the terminal electron acceptor of the respiratory chain producing large quantities of inorganic sulfide. Both pathways start from the activation of sulfate by reaction with ATP to form adenylyl sulfate (APS). In the assimilatory pathway APS is converted to 3'-phosphoadenylyl sulfate (PAPS) and then reduced to sulfite, and sulfite is further reduced to sulfide by the assimilatory sulfite reductase. In the dissimilatory pathway APS is directly reduced to sulfite, and sulfite is further reduced to sulfide by the dissimilatory sulfite reductase. The capacity for oxidation of sulfur is quite widespread among bacteria and archaea, comprising phototrophs and chemolithoautotrophs. The SOX (sulfur-oxidation) system is a well-known sulfur oxidation pathway and is found in both photosynthetic and non-photosynthetic sulfur-oxidizing bacteria. Green sulfur bacteria and purple sulfur bacteria carry out anoxygenic photosynthesis with reduced sulfur compounds such as sulfide and elemental sulfur, as well as thiosulfate (in some species with the SOX system), as the electron donor for photoautotrophic growth. In some chemolithoautotrophic sulfur oxidizers (such as Thiobacillus denitrificans), it has been suggested that dissimilatory sulfur reduction enzymes operate in the reverse direction, forming a sulfur oxidation pathway from sulfite to APS and then to sulfate.

## Reactions
- Sulfate <=> Adenylyl sulfate. ATP + Sulfate <=> Diphosphate + Adenylyl sulfate (R00529, EC 2.7.7.4). Catalysed by sulfate adenylyltransferase subunit 1: cysN (KX01_492); sulfate adenylyltransferase subunit 2: cysD (KX01_493).
- Adenylyl sulfate => 3'-Phosphoadenylyl sulfate. ATP + Adenylyl sulfate <=> ADP + 3'-Phosphoadenylyl sulfate (R00509, EC 2.7.1.25). Catalysed by adenylylsulfate kinase: cysC (KX01_491).
- L-Serine => O-Acetyl-L-serine. L-Serine + Acetyl-CoA <=> O-Acetyl-L-serine + CoA (R00586, EC 2.3.1.30). Catalysed by serine O-acetyltransferase: KX01_1740.
- L-Homoserine => O-Succinyl-L-homoserine. Succinyl-CoA + L-Homoserine <=> CoA + O-Succinyl-L-homoserine (R01777, EC 2.3.1.46). Catalysed by homoserine O-succinyltransferase/O-acetyltransferase: KX01_640.
